Threonine biosynthesis in Rhodocytophaga rosea 172606-1

Genome GCF_010119975.1 (Bacteroidota); 3 of 3 orthologous groups present.

- ThrB, Homoserine kinase (COG0083; EC 2.7.1.39): GXP67_RS32390 (WP_162446950.1, 308 aa)
- SrkA, Homoserine kinase (COG2334; EC 2.7.1.39): GXP67_RS02215 (WP_162441643.1, 329 aa), GXP67_RS12715 (WP_162443457.1, 371 aa), GXP67_RS18400 (WP_162444479.1, 334 aa)
- ThrC, Threonine synthase (COG0498; EC 4.2.3.1): GXP67_RS19900 (WP_162444747.1, 405 aa), GXP67_RS32395 (WP_162446951.1, 434 aa)
